Organism: Poecilia reticulata. Proteins placed by automatic annotation (unreviewed entries).

Sub-pathway: xanthine from guanine
Step 1 of 1: guanine deaminase (EC 3.5.4.3). Genes: ENSPREG00000006312.1 (A0A3P9NI71)
  guanine + H2O + H(+) = xanthine + NH4(+) [RHEA:14665]

Not placed at a step:
Other members. Genes: ENSPREG00000006312.1 (A0A3P9NI51)

Pathway: guanine degradation (purine metabolism) in Poecilia reticulata.
